One subsystem of EMBL GEMs Paracoccus homiensis DSM 17862, a genome-scale metabolic model of Paracoccus homiensis DSM 17862: 13 reactions and 13 genes.
The model file names no subsystems; reactions are grouped by the subsystem or pathway that their identifiers have in BiGG, VMH, KEGG or MetaCyc, so a group may be only a fragment of its pathway.

reaction | equation | compartment | EC | gene rule | PMID
Sedoheptulose 1,7-bisphosphate D-glyceraldehyde-3-phosphate-lyase | Sedoheptulose 1,7-bisphosphate ⇌ Dihydroxyacetone phosphate + D-Erythrose 4-phosphate | cytosol | 4.1.2.13 | WP_090736153.1 | -
Transaldolase | Glyceraldehyde 3-phosphate + Sedoheptulose 7-phosphate ⇌ D-Erythrose 4-phosphate + D-Fructose 6-phosphate | cytosol | 2.2.1.2 | WP_090732525.1 | -
Transketolase | D-Erythrose 4-phosphate + D-Xylulose 5-phosphate ⇌ D-Fructose 6-phosphate + Glyceraldehyde 3-phosphate | cytosol | 2.2.1.1 | WP_090733270.1 or (WP_090738231.1 and WP_090738233.1) | -
Transketolase | Alpha-D-Ribose 5-phosphate + D-Xylulose 5-phosphate ⇌ Glyceraldehyde 3-phosphate + Sedoheptulose 7-phosphate | cytosol | 2.2.1.1 | WP_090733270.1 or (WP_090738231.1 and WP_090738233.1) | -
Glucose 6-phosphate dehydrogenase | D-Glucose 6-phosphate + NADP+ ⇌ 6-phospho-D-glucono-1,5-lactone + H+ + NADPH | cytosol | 1.1.1.49 | WP_090734778.1 | -
6-phosphogluconolactonase | 6-phospho-D-glucono-1,5-lactone + H2O → 6-Phospho-D-gluconate + H+ | cytosol | 3.1.1.31 | WP_090734524.1 | -
6-phosphogluconate dehydratase | 6-Phospho-D-gluconate → 2-Dehydro-3-deoxy-D-gluconate 6-phosphate + H2O | cytosol | 4.2.1.12 | WP_090732941.1 | -
2-dehydro-3-deoxy-phosphogluconate aldolase | 2-Dehydro-3-deoxy-D-gluconate 6-phosphate → Glyceraldehyde 3-phosphate + Pyruvate | cytosol | 4.1.2.55 | WP_090733420.1 | -
Phosphogluconate dehydrogenase | 6-Phospho-D-gluconate + NADP+ → CO2 + NADPH + D-Ribulose 5-phosphate | cytosol | 1.1.1.44 | WP_090733509.1 | -
Ribulose 5-phosphate 3-epimerase | D-Ribulose 5-phosphate ⇌ D-Xylulose 5-phosphate | cytosol | 5.1.3.1 | WP_090732067.1 | -
Ribose-5-phosphate isomerase | Alpha-D-Ribose 5-phosphate ⇌ D-Ribulose 5-phosphate | cytosol | 5.3.1.6 | WP_090733558.1 or WP_090736165.1 | -
Glucose 6 phosphate isomerase | D-Glucose 6-phosphate ⇌ Beta D glucose 6 phosphate | cytosol | 5.3.1.9 | - | -
Beta-D-Glucose-6-phosphate NADP+ 1-oxoreductase | NADP+ + Beta D glucose 6 phosphate → 6-phospho-D-glucono-1,5-lactone + H+ + NADPH | cytosol | 1.1.1.49 | WP_090734778.1 | -

Genes: WP_090733420.1, WP_090732941.1, WP_090736153.1, WP_090734778.1, WP_090733509.1, WP_090734524.1, WP_090732067.1, WP_090733558.1, WP_090736165.1, WP_090732525.1, WP_090733270.1, WP_090738231.1, WP_090738233.1

Subsystem: Pentose phosphate pathway